Organism: Massarina eburnea CBS 473.64. Proteins placed by automatic annotation (unreviewed entries).

Sub-pathway: (R)-pantoate from 3-methyl-2-oxobutanoate
Step 1 of 2: 3-methyl-2-oxobutanoate hydroxymethyltransferase (EC 2.1.2.11). Genes: P280DRAFT_467957 (A0A6A6S6H8)
  (6R)-5,10-methylene-5,6,7,8-tetrahydrofolate + 3-methyl-2-oxobutanoate + H2O = 2-dehydropantoate + (6S)-5,6,7,8-tetrahydrofolate [RHEA:11824]

Sub-pathway: (R)-pantothenate from (R)-pantoate and beta-alanine
Step 1 of 1: pantoate--beta-alanine ligase (AMP-forming) (EC 6.3.2.1). Genes: P280DRAFT_125035 (A0A6A6SEW5)
  (R)-pantoate + beta-alanine + ATP = (R)-pantothenate + AMP + diphosphate + H(+) [RHEA:10912]

Pathway: (R)-pantothenate biosynthesis (cofactor biosynthesis) in Massarina eburnea CBS 473.64.
